# Steroid degradation - Mycobacterium paraterrae
KEGG pathway mpaa00984
Organism: Mycobacterium paraterrae (Prokaryotes > Bacteria > Actinomycetota > Mycobacterium)
Genes are placed on KEGG's reference pathway by orthology. The organism may not use every step.
Class: Metabolism > Xenobiotics biodegradation and metabolism

Reactions:
* Cholesterol => Cholest-4-en-3-one. Cholesterol + Oxygen <=> Cholest-4-en-3-one + Hydrogen peroxide (R01459, EC 1.1.3.6). Catalysed by cholesterol oxidase: MKK62_07700.
* Cholest-4-en-3-one => Delta4-Dafachronic acid. Cholest-4-en-3-one + 6 Reduced ferredoxin + 6 H+ + 3 Oxygen <=> Delta4-Dafachronic acid + 6 Oxidized ferredoxin + 4 H2O (R11357, EC 1.14.15.29). Catalysed by cholest-4-en-3-one 26-monooxygenase: MKK62_02560, MKK62_12590.
* Androstenedione => Androsta-1,4-diene-3,17-dione. Androstenedione + Acceptor <=> Androsta-1,4-diene-3,17-dione + Reduced acceptor (R09884, EC 1.3.99.4). Catalysed by 3-oxosteroid 1-dehydrogenase: MKK62_02600, MKK62_02835, MKK62_03605, MKK62_07855.
* Androsta-1,4-diene-3,17-dione => 9alpha-Hydroxyandrosta-1,4-diene-3,17-dione. Androsta-1,4-diene-3,17-dione + 2 Reduced ferredoxin + 2 H+ + Oxygen <=> 9alpha-Hydroxyandrosta-1,4-diene-3,17-dione + 2 Oxidized ferredoxin + H2O (R09860, EC 1.14.15.30). Catalysed by 3-ketosteroid 9alpha-monooxygenase subunit A: MKK62_02645, MKK62_02840, MKK62_09895; 3-ketosteroid 9alpha-monooxygenase subunit B: MKK62_02380.
* 3-Hydroxy-9,10-secoandrosta-1,3,5(10)-triene-9,17-dione => 3,4-Dihydroxy-9,10-secoandrosta-1,3,5(10)-triene-9,17-dione. 3-Hydroxy-9,10-secoandrosta-1,3,5(10)-triene-9,17-dione + Reduced FMN + Oxygen <=> 3,4-Dihydroxy-9,10-secoandrosta-1,3,5(10)-triene-9,17-dione + FMN + H2O (R09819, EC 1.14.14.12). Catalysed by 3-hydroxy-9,10-secoandrosta-1,3,5(10)-triene-9,17-dione monooxygenase: MKK62_02385, MKK62_02915; 3-hydroxy-9,10-secoandrosta-1,3,5(10)-triene-9,17-dione monooxygenase reductase component: MKK62_02400.
* 3,4-Dihydroxy-9,10-secoandrosta-1,3,5(10)-triene-9,17-dione => 3-Hydroxy-5,9,17-trioxo-4,5:9,10-disecoandrosta-1(10),2-dien-4-oate. 3,4-Dihydroxy-9,10-secoandrosta-1,3,5(10)-triene-9,17-dione + Oxygen <=> 3-Hydroxy-5,9,17-trioxo-4,5:9,10-disecoandrosta-1(10),2-dien-4-oate (R04597, EC 1.13.11.25). Catalysed by 3,4-dihydroxy-9,10-secoandrosta-1,3,5(10)-triene-9,17-dione 4,5-dioxygenase: MKK62_02395, bphC (MKK62_02910).
* 3-Hydroxy-5,9,17-trioxo-4,5:9,10-disecoandrosta-1(10),2-dien-4-oate => 3-[(3aS,4S,7aS)-7a-Methyl-1,5-dioxo-octahydro-1H-inden-4-yl]propanoate. 3-Hydroxy-5,9,17-trioxo-4,5:9,10-disecoandrosta-1(10),2-dien-4-oate + H2O <=> 3-[(3aS,4S,7aS)-7a-Methyl-1,5-dioxo-octahydro-1H-inden-4-yl]propanoate + (2Z,4Z)-2-Hydroxyhexa-2,4-dienoate (R09883, EC 3.7.1.17). Catalysed by 4,5:9,10-diseco-3-hydroxy-5,9,17-trioxoandrosta-1(10),2-diene-4-oate hydrolase: MKK62_02390, MKK62_17500.
* 3-[(3aS,4S,7aS)-7a-Methyl-1,5-dioxo-octahydro-1H-inden-4-yl]propanoate => 3-[(3aS,4S,7aS)-7a-Methyl-1,5-dioxo-octahydro-1H-inden-4-yl]propanoyl-CoA. ATP + 3-[(3aS,4S,7aS)-7a-Methyl-1,5-dioxo-octahydro-1H-inden-4-yl]propanoate + CoA <=> AMP + Diphosphate + 3-[(3aS,4S,7aS)-7a-Methyl-1,5-dioxo-octahydro-1H-inden-4-yl]propanoyl-CoA (R10769, EC 6.2.1.41). Catalysed by HIP---CoA ligase: fadD3 (MKK62_02450), MKK62_04030.
* 3-[(3aS,4S,7aS)-7a-Methyl-1,5-dioxo-octahydro-1H-inden-4-yl]propanoyl-CoA <=> 3-[(3aS,4S,5R,7aS)-5-Hydroxy-7a-methyl-1-oxooctahydro-1H-inden-4-yl]propanoyl-CoA (R13475, EC 1.1.-.-). Catalysed by hydroxylacyl dehydrogenase: MKK62_02460.
* 3-[(3aS,4S,5R,7aS)-5-Hydroxy-7a-methyl-1-oxooctahydro-1H-inden-4-yl]propanoyl-CoA => (2E)-3-[(3aS,4S,5R,7aS)-5-Hydroxy-7a-methyl-1-oxooctahydro-1H-inden-4-yl]prop-2-enoyl-CoA. 3-[(3aS,4S,5R,7aS)-5-Hydroxy-7a-methyl-1-oxooctahydro-1H-inden-4-yl]propanoyl-CoA + Acceptor <=> (2E)-3-[(3aS,4S,5R,7aS)-5-Hydroxy-7a-methyl-1-oxooctahydro-1H-inden-4-yl]prop-2-enoyl-CoA + Reduced acceptor (R13476, EC 1.3.99.-). Catalysed by 5OH-HIP-CoA dehydrogenase: MKK62_02435; 5OH-HIP-CoA dehydrogenase: MKK62_02455.
* (2E)-3-[(3aS,4S,5R,7aS)-5-Hydroxy-7a-methyl-1-oxooctahydro-1H-inden-4-yl]prop-2-enoyl-CoA => 3-[(3aS,4S,5R,7aS)-5-Hydroxy-7a-methyl-1-oxooctahydro-1H-inden-4-yl]-3-hydroxypropanoyl-CoA. (2E)-3-[(3aS,4S,5R,7aS)-5-Hydroxy-7a-methyl-1-oxooctahydro-1H-inden-4-yl]prop-2-enoyl-CoA + H2O <=> 3-[(3aS,4S,5R,7aS)-5-Hydroxy-7a-methyl-1-oxooctahydro-1H-inden-4-yl]-3-hydroxypropanoyl-CoA (R13477, EC 4.2.1.-). Catalysed by enoyl-CoA hydratase: MKK62_09590, MKK62_23790.
* 3-[(3aS,4S,5R,7aS)-5-Hydroxy-7a-methyl-1-oxooctahydro-1H-inden-4-yl]-3-hydroxypropanoyl-CoA <=> 3-[(3aS,4S,5R,7aS)-5-Hydroxy-7a-methyl-1-oxooctahydro-1H-inden-4-yl]-3-oxopropanoyl-CoA (R13478). Catalysed by 3-hydroxyl acyl-CoA dehydrogenase: MKK62_02525.
* 3-[(3aS,4S,5R,7aS)-5-Hydroxy-7a-methyl-1-oxooctahydro-1H-inden-4-yl]-3-oxopropanoyl-CoA => Acetyl-CoA + (3aS,4S,5R,7aS)-5-Hydroxy-7a-methyl-1-oxooctahydro-1H-indene-4-carboxyl-CoA. 3-[(3aS,4S,5R,7aS)-5-Hydroxy-7a-methyl-1-oxooctahydro-1H-inden-4-yl]-3-oxopropanoyl-CoA + CoA <=> (3aS,4S,5R,7aS)-5-Hydroxy-7a-methyl-1-oxooctahydro-1H-indene-4-carboxyl-CoA + Acetyl-CoA (R13479, EC 2.3.1.16). Catalysed by acetyl-CoA acyltransferase: MKK62_02470, MKK62_02555, MKK62_03780, MKK62_05950, MKK62_07685, MKK62_15710, MKK62_22600.
* (3aS,4S,5R,7aS)-5-Hydroxy-7a-methyl-1-oxooctahydro-1H-indene-4-carboxyl-CoA <=> (7aS)-7a-Methyl-1,5-dioxo-2,3,5,6,7,7a-hexahydro-1H-indene-4-carboxyl-CoA (R13480). Catalysed by hydroxylacyl dehydrogenase: MKK62_02460; acyl-CoA dehydrogenase: MKK62_02500.
* (7aS)-7a-Methyl-1,5-dioxo-2,3,5,6,7,7a-hexahydro-1H-indene-4-carboxyl-CoA => (3R)-2-(2-carboxyethyl)-3-methyl-6-oxocyclohex-1-ene-1-carboxyl-CoA. (7aS)-7a-Methyl-1,5-dioxo-2,3,5,6,7,7a-hexahydro-1H-indene-4-carboxyl-CoA + H2O <=> (3R)-2-(2-carboxyethyl)-3-methyl-6-oxocyclohex-1-ene-1-carboxyl-CoA (R13481, EC 4.1.-.-). Catalysed by HIEC-CoA hydrolase: MKK62_02515.
* (3R)-2-(2-carboxyethyl)-3-methyl-6-oxocyclohex-1-ene-1-carboxyl-CoA => 9-Carboxy-6-methyl-3,7-dioxononanoyl-CoA. (3R)-2-(2-carboxyethyl)-3-methyl-6-oxocyclohex-1-ene-1-carboxyl-CoA + H2O <=> 9-Carboxy-6-methyl-3,7-dioxononanoyl-CoA (R13482, EC 4.1.-.-). Catalysed by COCHEA-CoA hydrolase alpha subunit: MKK62_02510; COCHEA-CoA hydrolase beta subunit: MKK62_02505.
* 9-Carboxy-6-methyl-3,7-dioxononanoyl-CoA => Acetyl-CoA + 7-Carboxy-4-methyl-5-oxoheptanoyl-CoA. 9-Carboxy-6-methyl-3,7-dioxononanoyl-CoA + CoA <=> 7-Carboxy-4-methyl-5-oxoheptanoyl-CoA + Acetyl-CoA (R13483, EC 2.3.1.16). Catalysed by acetyl-CoA acyltransferase: MKK62_02470, MKK62_02555, MKK62_03780, MKK62_05950, MKK62_07685, MKK62_15710, MKK62_22600.
* 7-Carboxy-4-methyl-5-oxoheptanoyl-CoA => (2E)-7-Carboxy-4-methyl-5-oxohept-2-enoyl-CoA. 7-Carboxy-4-methyl-5-oxoheptanoyl-CoA + Acceptor <=> (2E)-7-Carboxy-4-methyl-5-oxohept-2-enoyl-CoA + Reduced acceptor (R13484, EC 1.3.99.-). Catalysed by acyl-CoA dehydrogenase: MKK62_02445; acyl-CoA dehydrogenase: MKK62_02440.
* (2E)-7-Carboxy-4-methyl-5-oxohept-2-enoyl-CoA => 7-Carboxy-3-hydroxy-4-methyl-5-oxoheptanoyl-CoA. (2E)-7-Carboxy-4-methyl-5-oxohept-2-enoyl-CoA + H2O <=> 7-Carboxy-3-hydroxy-4-methyl-5-oxoheptanoyl-CoA (R13485, EC 4.2.1.-). Catalysed by enoyl-CoA hydratase: MKK62_02810, MKK62_09800.
* Delta4-Dafachronic acid => (25S)-3-Oxocholest-4-en-26-oyl-CoA. ATP + Delta4-Dafachronic acid + CoA <=> AMP + Diphosphate + (25S)-3-Oxocholest-4-en-26-oyl-CoA (R10770, EC 6.2.1.42). Catalysed by 3-oxocholest-4-en-26-oate---CoA ligase: MKK62_02700, MKK62_07655, MKK62_07720.
* (25S)-3-Oxocholest-4-en-26-oyl-CoA => 3-Oxocholest-4,24-dien-26-oyl-CoA. (25S)-3-Oxocholest-4-en-26-oyl-CoA + Acceptor <=> 3-Oxocholest-4,24-dien-26-oyl-CoA + Reduced acceptor (R13463, EC 1.3.99.-). Catalysed by 3-oxocholest-4-en-26-oyl-CoA dehydrogenase alpha subunit: MKK62_02730, MKK62_09570; 3-oxocholest-4-en-26-oyl-CoA dehydrogenase beta subunit: MKK62_02725, MKK62_09555.
* Cholest-4-en-3-one => (25R)-3-Oxocholest-4-en-26-oate. Cholest-4-en-3-one + 6 Reduced [2Fe-2S] ferredoxin + 3 Oxygen <=> (25R)-3-Oxocholest-4-en-26-oate + 6 Oxidized [2Fe-2S] ferredoxin + 4 H2O (R11361, EC 1.14.15.28). Catalysed by cholest-4-en-3-one 26-monooxygenase: MKK62_02690.
* (25R)-3-Oxocholest-4-en-26-oate => (25R)-3-Oxocholest-4-en-26-oyl-CoA. (25R)-3-Oxocholest-4-en-26-oate + ATP + CoA <=> (25R)-3-Oxocholest-4-en-26-oyl-CoA + AMP + Diphosphate (R13461, EC 6.2.1.42). Catalysed by 3-oxocholest-4-en-26-oate---CoA ligase: MKK62_02700, MKK62_07655, MKK62_07720.
* (25R)-3-Oxocholest-4-en-26-oyl-CoA <=> (25S)-3-Oxocholest-4-en-26-oyl-CoA (R13462, EC 5.1.99.4). Catalysed by alpha-methylacyl-CoA racemase: MKK62_04055, MKK62_05990, MKK62_23965.
* Cholesterol => Cholest-4-en-3-one. Cholesterol + NAD+ <=> Cholest-4-en-3-one + NADH + H+ (R09920, EC 1.1.1.145, 5.3.3.1). Catalysed by 3beta-hydroxy-Delta5-steroid dehydrogenase / steroid Delta-isomerase: MKK62_05735.
* 5-Androstene-3,17-dione <=> Androstenedione (R09955, EC 5.3.3.1). Catalysed by steroid Delta-isomerase: MKK62_02655, MKK62_02995, MKK62_05630, MKK62_25440.
* 3,24-Dioxocholest-4-en-26-oyl-CoA => Propanoyl-CoA + 3-Oxochol-4-en-24-oyl-CoA. 3,24-Dioxocholest-4-en-26-oyl-CoA + CoA <=> 3-Oxochol-4-en-24-oyl-CoA + Propanoyl-CoA (R13467, EC 2.3.1.16). Catalysed by acetyl-CoA acyltransferase: MKK62_02470, MKK62_02555, MKK62_03780, MKK62_05950, MKK62_07685, MKK62_15710, MKK62_22600.
* 3-Oxochol-4-en-24-oyl-CoA => 3-Oxochol-4,22-dien-24-oyl-CoA. 3-Oxochol-4-en-24-oyl-CoA + Acceptor <=> 3-Oxochol-4,22-dien-24-oyl-CoA + Reduced acceptor (R13468, EC 1.3.99.-). Catalysed by 3-oxochol-4-en-24-oyl-CoA dehydrogenase: MKK62_02360.
* 3-Oxochol-4,22-dien-24-oyl-CoA => (22S)-Hydroxy-3-oxochol-4-en-24-oyl-CoA. 3-Oxochol-4,22-dien-24-oyl-CoA + H2O <=> (22S)-Hydroxy-3-oxochol-4-en-24-oyl-CoA (R13469). Catalysed by 3-oxochol-4,22-dien-24-oyl-CoA hydratase (S-form): MKK62_02595.
* (22S)-Hydroxy-3-oxochol-4-en-24-oyl-CoA => 3,22-Dioxochol-4-en-24-oyl-CoA. (22S)-Hydroxy-3-oxochol-4-en-24-oyl-CoA + NAD+ <=> 3,22-Dioxochol-4-en-24-oyl-CoA + NADH + H+ (R13470, EC 1.1.1.-). Catalysed by (22S)-hydroxy-3-oxochol-4-en-24-oyl-CoA dehydrogenase: MKK62_02740.
* 3,22-Dioxochol-4-en-24-oyl-CoA => Acetyl-CoA + 3-Oxopregnene-20-carboxyl-CoA. 3,22-Dioxochol-4-en-24-oyl-CoA + CoA <=> 3-Oxopregnene-20-carboxyl-CoA + Acetyl-CoA (R13471, EC 2.3.1.16). Catalysed by acetyl-CoA acyltransferase: MKK62_02470, MKK62_02555, MKK62_03780, MKK62_05950, MKK62_07685, MKK62_15710, MKK62_22600.
* 3-Oxopregnene-20-carboxyl-CoA => 3-Oxo-4,17-pregnadiene-20-carboxyl-CoA. 3-Oxopregnene-20-carboxyl-CoA + Acceptor <=> 3-Oxo-4,17-pregnadiene-20-carboxyl-CoA + Reduced acceptor (R13472). Catalysed by 3-oxo-4-pregnene-20-carboxyl-CoA dehydrogenase beta subunit: MKK62_02570.
* 3-Oxo-4,17-pregnadiene-20-carboxyl-CoA => 17-Hydroxy-3-oxo-4-pregnene-20-carboxyl-CoA. 3-Oxo-4,17-pregnadiene-20-carboxyl-CoA + H2O <=> 17-Hydroxy-3-oxo-4-pregnene-20-carboxyl-CoA (R13473, EC 4.2.1.-). Catalysed by 3-oxo-4,17-pregnadiene-20-carboxyl-CoA hydratase alpha subunit: MKK62_02575; 3-oxo-4,17-pregnadiene-20-carboxyl-CoA hydratase beta subunit: MKK62_02580.
* 17-Hydroxy-3-oxo-4-pregnene-20-carboxyl-CoA => Propanoyl-CoA + Androstenedione. 17-Hydroxy-3-oxo-4-pregnene-20-carboxyl-CoA <=> Androstenedione + Propanoyl-CoA (R13474, EC 4.1.3.-). Catalysed by 17-hydroxy-3-oxo-4-pregnene-20-carboxyl-CoA lyase: MKK62_02585.
